Inorganic Ion Transport and Metabolism in Neisseria weaveri NCTC13585
Subsystem of EMBL GEMs Neisseria weaveri NCTC13585, a genome-scale metabolic model of Neisseria weaveri NCTC13585. It holds 22 reactions and 17 genes.
The model file names no subsystems; reactions are grouped by the subsystem or pathway that their identifiers have in BiGG, VMH, KEGG or MetaCyc, so a group may be only a fragment of its pathway.

- Calcium [cytosol] + Sodium [periplasm] ⇌ Sodium [cytosol] + Calcium [periplasm]. Calcium / sodium antiporter (1:1), encoded by WP_004285313.1.
- Cadmium [periplasm] → Cadmium [cytosol]. Cadmium (+2) transport in via permease (no H+), no gene assigned.
- H+ [cytosol] + 2 Chloride [periplasm] → 2 Chloride [cytosol] + H+ [periplasm]. Chloride transport out via proton antiport (2:1) (periplasm), encoded by WP_064130830.1.
- Co2+ [periplasm] → Co2+ [cytosol]. Cobalt transport in via permease (no H+), no gene assigned.
- Cu2+ [periplasm] → Cu2+ [cytosol]. Copper transport in via permease (no H+), no gene assigned.
- ATP [cytosol] + H2O [cytosol] + Fe2+ [periplasm] → ADP [cytosol] + Fe2+ [cytosol] + H+ [cytosol] + Phosphate [cytosol]. Iron (II) transport via ABC system (periplasm), encoded by WP_064130817.1.
- ATP [cytosol] + H2O [cytosol] + Fe3+ [periplasm] → ADP [cytosol] + Fe3+ [cytosol] + H+ [cytosol] + Phosphate [cytosol]. Iron (III) transport via ABC system (periplasm to cytoplasm) (EC 3.6.3.30), encoded by WP_036494348.1 and WP_064130628.1 and WP_064130629.1.
- ATP [cytosol] + H2O [cytosol] + Fe-enterobactin [periplasm] → ADP [cytosol] + Fe-enterobactin [cytosol] + H+ [cytosol] + Phosphate [cytosol]. Fe-enterobactin transport via ABC system (periplasm) (EC 3.6.3.34), no gene assigned.
- FADH2 + 2 Fe-enterobactin → 2 Enterochelin + FAD + 2 Fe2+ + 2 H+ in the cytosol. Fe-enterobactin reduction (Fe(III)-unloading), no gene assigned.
- Enterochelin [periplasm] + H+ [periplasm] → H+ [cytosol] + Enterochelin [extracellular space]. Enterochelin transport (secretion periplasm), no gene assigned.
- ATP [cytosol] + H2O [cytosol] + Magnesium [periplasm] → ADP [cytosol] + H+ [cytosol] + Magnesium [cytosol] + Phosphate [cytosol]. Magnesium (Mg+2) ABC transporter (ubtake, periplasm) (EC 3.6.3.2), encoded by WP_004285234.1.
- Mn2+ [periplasm] → Mn2+ [cytosol]. Manganese transport in via permease (no H+), no gene assigned.
- ATP [cytosol] + H2O [cytosol] + Molybdate [periplasm] → ADP [cytosol] + H+ [cytosol] + Molybdate [cytosol] + Phosphate [cytosol]. Molybdate transport via ABC system (periplasm) (EC 3.6.3.29), encoded by WP_004284908.1 and WP_064130599.1 and WP_064130600.1 and WP_064130601.1.
- Sodium [cytosol] + 2 H+ [periplasm] → 2 H+ [cytosol] + Sodium [periplasm]. Sodium proton antiporter (H:NA is 2) (periplasm), encoded by WP_082887985.1.
- Sodium [cytosol] + H+ [periplasm] → H+ [cytosol] + Sodium [periplasm]. Sodium transport out via proton antiport (cytoplasm to periplasm), encoded by WP_004282840.1 or WP_064130823.1.
- Ammonium [periplasm] ⇌ Ammonium [cytosol]. Ammonia reversible transport (periplasm), spontaneous (no gene).
- Nitric oxide [periplasm] ⇌ Nitric oxide [cytosol]. NO transport (diffusion), spontaneous (no gene).
- ATP [cytosol] + H2O [cytosol] + Sulfate [periplasm] → ADP [cytosol] + H+ [cytosol] + Phosphate [cytosol] + Sulfate [cytosol]. Sulfate transport via ABC system (periplasm) (EC 3.6.3.25), encoded by WP_004284908.1 and WP_064130599.1 and WP_064130600.1 and WP_064130601.1.
- ATP [cytosol] + H2O [cytosol] + Thiosulfate [periplasm] → ADP [cytosol] + H+ [cytosol] + Phosphate [cytosol] + Thiosulfate [cytosol]. Thiosulfate transport via ABC system (periplasm) (EC 3.6.3.25), encoded by WP_004284908.1 and WP_064130599.1 and WP_064130600.1 and WP_064130601.1.
- Zinc [periplasm] → Zinc [cytosol]. Zinc transport in via permease (no H+), no gene assigned.
- H+ [periplasm] + Potassium [periplasm] → H+ [cytosol] + Potassium [cytosol]. Potassium transport in via proton symport (periplasm), encoded by WP_004283779.1 or (WP_004283779.1 and WP_004284026.1).
- Potassium [cytosol] + H+ [periplasm] → H+ [cytosol] + Potassium [periplasm]. Potassium transport out via proton antiport (periplasm), encoded by WP_004282840.1 or WP_004286257.1.

Genes: WP_004285313.1, WP_064130830.1, WP_064130817.1, WP_036494348.1, WP_064130628.1, WP_064130629.1, WP_004283779.1, WP_004284026.1, WP_004282840.1, WP_004286257.1, WP_004285234.1, WP_004284908.1, WP_064130599.1, WP_064130600.1, WP_064130601.1, WP_082887985.1, WP_064130823.1